Organism: Cenchrus purpureus
Source: MapMan bin assignment (PLAZA 5.0)

Genes assigned to this bin (6):
GWHGAORA015785, GWHGAORA029608, GWHGAORA033800, GWHGAORA041145, GWHGAORA056912, GWHGAORA058780

MapMan bin: RNA biosynthesis > transcriptional regulation > bZIP  transcription factor superfamily > transcription factor (HY5)
Identifier: 15.5.4.3
Parent bin: RNA biosynthesis > transcriptional regulation > bZIP  transcription factor superfamily
